Organism: Medicago truncatula
Source: MapMan bin assignment (PLAZA 5.0)

Genes assigned to this bin (1):
- Medtr8g066330

MapMan bin: Protein modification > lipidation > glycophosphatidylinositol (GPI) anchor addition > GPI pre-assembly > mannosyltransferase-I complex > stabilizing component PIG-X
Identifier: 18.3.4.1.3.2
Parent bin: Protein modification > lipidation > glycophosphatidylinositol (GPI) anchor addition > GPI pre-assembly > mannosyltransferase-I complex
